A KEGG organism pathway
Organism: Nocardioides panacis (Prokaryotes > Bacteria > Actinomycetota > Nocardioides)
Genes are placed on KEGG's reference pathway by orthology. The organism may not use every step.

Reaction sequence 1 (genes listed for only part of it)
1) L-Leucine <=> 4-Methyl-2-oxopentanoate. L-Leucine + 2-Oxoglutarate <=> 4-Methyl-2-oxopentanoate + L-Glutamate (R01090, EC 2.6.1.42). Catalysed by branched-chain amino acid aminotransferase: KRR39_04050, KRR39_06180, KRR39_06430.
2) 4-Methyl-2-oxopentanoate + Enzyme N6-(lipoyl)lysine => [Dihydrolipoyllysine-residue (2-methylpropanoyl)transferase] S-(3-methylbutanoyl)dihydrolipoyllysine. 4-Methyl-2-oxopentanoate + Thiamin diphosphate <=> 3-Methyl-1-hydroxybutyl-ThPP + CO2 (R07601, EC 1.2.4.4). Catalysed by 2-oxoisovalerate dehydrogenase E1 component subunit alpha: pdhA (KRR39_21280); 2-oxoisovalerate dehydrogenase E1 component subunit beta: KRR39_21285; 2-oxoisovalerate dehydrogenase E1 component: KRR39_18530. Then: 3-Methyl-1-hydroxybutyl-ThPP + Enzyme N6-(lipoyl)lysine <=> [Dihydrolipoyllysine-residue (2-methylpropanoyl)transferase] S-(3-methylbutanoyl)dihydrolipoyllysine + Thiamin diphosphate (R07602, EC 1.2.4.4). Catalysed by 2-oxoisovalerate dehydrogenase E1 component subunit alpha: pdhA; 2-oxoisovalerate dehydrogenase E1 component subunit beta: KRR39_21285; 2-oxoisovalerate dehydrogenase E1 component: KRR39_18530.
3) [Dihydrolipoyllysine-residue (2-methylpropanoyl)transferase] S-(3-methylbutanoyl)dihydrolipoyllysine => 3-Methylbutanoyl-CoA + Enzyme N6-(dihydrolipoyl)lysine. 3-Methylbutanoyl-CoA + Enzyme N6-(dihydrolipoyl)lysine <=> CoA + [Dihydrolipoyllysine-residue (2-methylpropanoyl)transferase] S-(3-methylbutanoyl)dihydrolipoyllysine (R04097, EC 2.3.1.168). Catalysed by 2-oxoisovalerate dehydrogenase E2 component (dihydrolipoyl transacylase): KRR39_21290.
4) Enzyme N6-(dihydrolipoyl)lysine => Enzyme N6-(lipoyl)lysine. Enzyme N6-(dihydrolipoyl)lysine + NAD+ <=> Enzyme N6-(lipoyl)lysine + NADH + H+ (R07618, EC 1.8.1.4). Catalysed by dihydrolipoyl dehydrogenase: lpdA (KRR39_06080).
5) From the product of step 3: 3-Methylbutanoyl-CoA => 3-Methylcrotonyl-CoA. 3-Methylbutanoyl-CoA + FAD <=> 3-Methylcrotonyl-CoA + FADH2 (R04095, EC 1.3.8.7). Catalysed by acyl-CoA dehydrogenase: KRR39_21015, KRR39_21095.
6) 3-Methylcrotonyl-CoA => 3-Methylglutaconyl-CoA. ATP + 3-Methylcrotonyl-CoA + HCO3- <=> ADP + Orthophosphate + 3-Methylglutaconyl-CoA (R04138, EC 6.4.1.4). Catalysed by 3-methylcrotonyl-CoA carboxylase beta subunit: KRR39_19655.
7) 3-Methylglutaconyl-CoA <=> (S)-3-Hydroxy-3-methylglutaryl-CoA. Reaction R02085. No gene is listed for this step.
8) (S)-3-Hydroxy-3-methylglutaryl-CoA => Acetoacetate. (S)-3-Hydroxy-3-methylglutaryl-CoA <=> Acetyl-CoA + Acetoacetate (R01360, EC 4.1.3.4). Catalysed by hydroxymethylglutaryl-CoA lyase: KRR39_19645.

Reaction sequence 2
1) Propanoyl-CoA => (S)-Methylmalonyl-CoA. ATP + Propanoyl-CoA + HCO3- <=> ADP + Orthophosphate + (S)-Methylmalonyl-CoA (R01859, EC 6.4.1.3). Catalysed by acetyl-CoA/propionyl-CoA/long-chain acyl-CoA carboxylase, biotin carboxylase, biotin carboxyl carrier protein: KRR39_14820, KRR39_19650; acetyl-CoA/propionyl-CoA carboxylase carboxyl transferase subunit: KRR39_12715; propionyl-CoA/long-chain acyl-CoA carboxylase carboxyl transferase subunit: KRR39_14750.
2) (S)-Methylmalonyl-CoA <=> (R)-Methylmalonyl-CoA. (R)-Methylmalonyl-CoA <=> (S)-Methylmalonyl-CoA (R02765, EC 5.1.99.1). Catalysed by methylmalonyl-CoA/ethylmalonyl-CoA epimerase: mce (KRR39_03730).
3) (R)-Methylmalonyl-CoA <=> Succinyl-CoA (R00833, EC 5.4.99.2). Catalysed by methylmalonyl-CoA mutase, N-terminal domain: KRR39_15015.

Further reactions
3-Methyl-2-oxobutanoic acid + Thiamin diphosphate => 2-Methyl-1-hydroxypropyl-ThPP. 3-Methyl-2-oxobutanoic acid + Thiamin diphosphate <=> 2-Methyl-1-hydroxypropyl-ThPP + CO2 (R07599, EC 1.2.4.4). Catalysed by 2-oxoisovalerate dehydrogenase E1 component subunit alpha: pdhA; 2-oxoisovalerate dehydrogenase E1 component subunit beta: KRR39_21285; 2-oxoisovalerate dehydrogenase E1 component: KRR39_18530.
2-Methyl-1-hydroxypropyl-ThPP + Enzyme N6-(lipoyl)lysine <=> [Dihydrolipoyllysine-residue (2-methylpropanoyl)transferase] S-(2-methylpropanoyl)dihydrolipoyllysine + Thiamin diphosphate (R07600, EC 1.2.4.4). Catalysed by 2-oxoisovalerate dehydrogenase E1 component subunit alpha: pdhA; 2-oxoisovalerate dehydrogenase E1 component subunit beta: KRR39_21285; 2-oxoisovalerate dehydrogenase E1 component: KRR39_18530.
(S)-3-Methyl-2-oxopentanoic acid + Thiamin diphosphate => 2-Methyl-1-hydroxybutyl-ThPP. (S)-3-Methyl-2-oxopentanoic acid + Thiamin diphosphate <=> 2-Methyl-1-hydroxybutyl-ThPP + CO2 (R07603, EC 1.2.4.4). Catalysed by 2-oxoisovalerate dehydrogenase E1 component subunit alpha: pdhA; 2-oxoisovalerate dehydrogenase E1 component subunit beta: KRR39_21285; 2-oxoisovalerate dehydrogenase E1 component: KRR39_18530.
Enzyme N6-(lipoyl)lysine + 2-Methyl-1-hydroxybutyl-ThPP => [Dihydrolipoyllysine-residue (2-methylpropanoyl)transferase] S-(2-methylbutanoyl)dihydrolipoyllysine + Thiamin diphosphate. 2-Methyl-1-hydroxybutyl-ThPP + Enzyme N6-(lipoyl)lysine <=> [Dihydrolipoyllysine-residue (2-methylpropanoyl)transferase] S-(2-methylbutanoyl)dihydrolipoyllysine + Thiamin diphosphate (R07604, EC 1.2.4.4). Catalysed by 2-oxoisovalerate dehydrogenase E1 component subunit alpha: pdhA; 2-oxoisovalerate dehydrogenase E1 component subunit beta: KRR39_21285; 2-oxoisovalerate dehydrogenase E1 component: KRR39_18530.
[Dihydrolipoyllysine-residue (2-methylpropanoyl)transferase] S-(2-methylbutanoyl)dihydrolipoyllysine => (S)-2-Methylbutanoyl-CoA + Enzyme N6-(dihydrolipoyl)lysine. (S)-2-Methylbutanoyl-CoA + Enzyme N6-(dihydrolipoyl)lysine <=> CoA + [Dihydrolipoyllysine-residue (2-methylpropanoyl)transferase] S-(2-methylbutanoyl)dihydrolipoyllysine (R03174, EC 2.3.1.168). Catalysed by 2-oxoisovalerate dehydrogenase E2 component (dihydrolipoyl transacylase): KRR39_21290.
(S)-2-Methylbutanoyl-CoA => 2-Methylbut-2-enoyl-CoA. (S)-2-Methylbutanoyl-CoA + Acceptor <=> 2-Methylbut-2-enoyl-CoA + Reduced acceptor (R03172, EC 1.3.8.5, 1.3.8.7). Catalysed by acyl-CoA dehydrogenase: KRR39_21015, KRR39_21095; short-chain 2-methylacyl-CoA dehydrogenase: KRR39_14805.
2-Methylbut-2-enoyl-CoA => (2S,3S)-3-Hydroxy-2-methylbutanoyl-CoA. (2S,3S)-3-Hydroxy-2-methylbutanoyl-CoA <=> 2-Methylbut-2-enoyl-CoA + H2O (R04204, EC 4.2.1.17). Catalysed by enoyl-CoA hydratase: KRR39_01615, KRR39_03830, KRR39_18380; 3-hydroxyacyl-CoA dehydrogenase / enoyl-CoA hydratase / 3-hydroxybutyryl-CoA epimerase: KRR39_20990.
(2S,3S)-3-Hydroxy-2-methylbutanoyl-CoA <=> 2-Methylacetoacetyl-CoA. (2S,3S)-3-Hydroxy-2-methylbutanoyl-CoA + NAD+ <=> 2-Methylacetoacetyl-CoA + NADH + H+ (R04203, EC 1.1.1.35). Catalysed by 3-hydroxyacyl-CoA dehydrogenase / enoyl-CoA hydratase / 3-hydroxybutyryl-CoA epimerase: KRR39_20990.
2-Methylacetoacetyl-CoA => Propanoyl-CoA + Acetyl-CoA. Propanoyl-CoA + Acetyl-CoA <=> CoA + 2-Methylacetoacetyl-CoA (R00927, EC 2.3.1.16). Catalysed by acetyl-CoA acyltransferase: KRR39_07020.
Acetyl-CoA <=> Acetoacetyl-CoA. 2 Acetyl-CoA <=> CoA + Acetoacetyl-CoA (R00238, EC 2.3.1.16, 2.3.1.9). Catalysed by acetyl-CoA C-acetyltransferase: KRR39_07075, KRR39_13675, KRR39_20985; acetyl-CoA acyltransferase: KRR39_07020.
[Dihydrolipoyllysine-residue (2-methylpropanoyl)transferase] S-(2-methylpropanoyl)dihydrolipoyllysine => 2-Methylpropanoyl-CoA + Enzyme N6-(dihydrolipoyl)lysine. 2-Methylpropanoyl-CoA + Enzyme N6-(dihydrolipoyl)lysine <=> CoA + [Dihydrolipoyllysine-residue (2-methylpropanoyl)transferase] S-(2-methylpropanoyl)dihydrolipoyllysine (R02662, EC 2.3.1.168). Catalysed by 2-oxoisovalerate dehydrogenase E2 component (dihydrolipoyl transacylase): KRR39_21290.
2-Methylpropanoyl-CoA => 2-Methylprop-2-enoyl-CoA. 2-Methylpropanoyl-CoA + Acceptor <=> 2-Methylprop-2-enoyl-CoA + Reduced acceptor (R02661, EC 1.3.8.5, 1.3.8.7). Catalysed by acyl-CoA dehydrogenase: KRR39_21015, KRR39_21095; short-chain 2-methylacyl-CoA dehydrogenase: KRR39_14805.
2-Methylprop-2-enoyl-CoA => (S)-3-Hydroxyisobutyryl-CoA. 2-Methylprop-2-enoyl-CoA + H2O <=> (S)-3-Hydroxyisobutyryl-CoA (R04224, EC 4.2.1.17). Catalysed by enoyl-CoA hydratase: KRR39_01615, KRR39_03830, KRR39_18380; 3-hydroxyacyl-CoA dehydrogenase / enoyl-CoA hydratase / 3-hydroxybutyryl-CoA epimerase: KRR39_20990.
(S)-3-Hydroxyisobutyrate <=> (S)-Methylmalonate semialdehyde. (S)-3-Hydroxyisobutyrate + NAD+ <=> (S)-Methylmalonate semialdehyde + NADH + H+ (R05066, EC 1.1.1.31). Catalysed by 3-hydroxyisobutyrate dehydrogenase: KRR39_23635.
3-Methylcrotonyl-CoA <=> 3-Hydroxyisovaleryl-CoA. 3-Hydroxyisovaleryl-CoA <=> 3-Methylcrotonyl-CoA + H2O (R04137, EC 4.2.1.17). Catalysed by enoyl-CoA hydratase: KRR39_01615, KRR39_03830, KRR39_18380; 3-hydroxyacyl-CoA dehydrogenase / enoyl-CoA hydratase / 3-hydroxybutyryl-CoA epimerase: KRR39_20990.
Acetoacetate <=> Acetoacetyl-CoA. Succinyl-CoA + Acetoacetate <=> Succinate + Acetoacetyl-CoA (R00410, EC 2.8.3.5). Catalysed by 3-oxoacid CoA-transferase subunit A: KRR39_18790; 3-oxoacid CoA-transferase subunit B: KRR39_18785.
L-Valine <=> 3-Methyl-2-oxobutanoic acid. L-Valine + 2-Oxoglutarate <=> 3-Methyl-2-oxobutanoic acid + L-Glutamate (R01214, EC 2.6.1.42). Catalysed by branched-chain amino acid aminotransferase: KRR39_04050, KRR39_06180, KRR39_06430.
L-Valine <=> 3-Methyl-2-oxobutanoic acid. L-Valine + H2O + NAD+ <=> 3-Methyl-2-oxobutanoic acid + Ammonia + NADH + H+ (R01434, EC 1.4.1.23). Catalysed by valine dehydrogenase (NAD+): KRR39_22090.
L-Isoleucine <=> (S)-3-Methyl-2-oxopentanoic acid. L-Isoleucine + 2-Oxoglutarate <=> (S)-3-Methyl-2-oxopentanoic acid + L-Glutamate (R02199, EC 2.6.1.42). Catalysed by branched-chain amino acid aminotransferase: KRR39_04050, KRR39_06180, KRR39_06430.
L-3-Aminoisobutanoate <=> (S)-Methylmalonate semialdehyde. L-3-Aminoisobutanoate + 2-Oxoglutarate <=> (S)-Methylmalonate semialdehyde + L-Glutamate (R04188, EC 2.6.1.22). Catalysed by 4-aminobutyrate aminotransferase / (S)-3-amino-2-methylpropionate transaminase / 5-aminovalerate transaminase: gabT (KRR39_04670).

The pathway described above: Valine, leucine and isoleucine degradation - Nocardioides panacis
KEGG pathway nps00280
Class: Metabolism > Amino acid metabolism
